Organism: Marchantia polymorpha
Source: MapMan bin assignment (MapMan store resource 538)

Genes assigned to this bin (1):
- yp_009479685.1

MapMan bin: Cellular respiration > tricarboxylic acid cycle > succinate dehydrogenase complex > components > membrane-anchor component SDH3
Identifier: 2.3.6.1.3
Parent bin: Cellular respiration > tricarboxylic acid cycle > succinate dehydrogenase complex > components
